Organism: Oryza sativa Kitaake
Source: MapMan bin assignment (PLAZA 5.0)

Genes assigned to this bin (1):
- OsKitaake10g007400

MapMan bin: RNA processing > pre-mRNA splicing > U2-type-intron-specific major spliceosome > U1 small nuclear ribonucleoprotein particle (snRNP) > protein factor (U1-70K)
Identifier: 16.2.1.1.1
Parent bin: RNA processing > pre-mRNA splicing > U2-type-intron-specific major spliceosome > U1 small nuclear ribonucleoprotein particle (snRNP)
